Complex: Predicted complex SNX25-TMEM248-TSPAN5
Organism: Homo sapiens
Complex Portal accession: CPX-19133

Components:
TSPAN5 (Tetraspanin-5, UniProt P62079)
SNX25 (Sorting nexin-25, UniProt Q9H3E2)
TMEM248 (Transmembrane protein 248, UniProt Q9NWD8)

hu.MAP: huMAP3_04782.1
Evidence: machine learning method evidence used in automatic assertion (ECO:0008004)